One subsystem of Gut microbiome atlas model msp_0453, a genome-scale metabolic model of unclassified Clostridiales 5 (metagenomic species pangenome msp_0453): 3 reactions.
The model file names no subsystems; reactions are grouped by the subsystem or pathway that their identifiers have in BiGG, VMH, KEGG or MetaCyc, so a group may be only a fragment of its pathway.

reaction | equation | compartment | EC | gene rule | PMID
(S)-3-Hydroxybutanoyl-CoA hydro-lyase | (S)-3-Hydroxybutyryl-CoA ⇌ H2O + Crotonyl-CoA | cytosol | 4.2.1.17 | - | -
primary_alcohol:NAD+ oxidoreductase | NADH + H+ + RCHO → NAD + 1-Alcohol | cytosol | 1.1.1.1, 1.1.1.71 | - | -
Rubredoxin:NAD+ oxidoreductase | NAD + Reduced rubredoxin ⇌ NADH + H+ + Oxidized rubredoxin | cytosol | 1.18.1.1, 1.18.1.4 | - | -

Subsystem: Fatty Acid Degradation